Glycine, serine and threonine metabolism in Frateuria aurantia DSM 6220
Subsystem of EMBL GEMs Frateuria aurantia DSM 6220, a genome-scale metabolic model of Frateuria aurantia DSM 6220. It holds 3 reactions and 3 genes.
The model file names no subsystems; reactions are grouped by the subsystem or pathway that their identifiers have in BiGG, VMH, KEGG or MetaCyc, so a group may be only a fragment of its pathway.

- Betaine aldehyde + H2O + NAD+ → Glycine betaine + 2 H+ + NADH in the cytosol. Betaine-aldehyde dehydrogenase (EC 1.2.1.8), encoded by WP_014403230.1.
- Hydrogen sulfide + L-Serine → L-Cysteine + H2O in the cytosol. L-cysteine (EC 4.2.1.22), encoded by WP_014404323.1.
- L-Serine → H+ + Pyruvate + Ammonia in the cytosol. SER AL (EC 4.3.1.19), encoded by WP_014401677.1.